One subsystem of EMBL GEMs Clostridium neonatale LCDC no 99 A 005, a genome-scale metabolic model of Clostridium neonatale LCDC no 99 A 005: 10 reactions and 15 genes.
The model file names no subsystems; reactions are grouped by the subsystem or pathway that their identifiers have in BiGG, VMH, KEGG or MetaCyc, so a group may be only a fragment of its pathway.

reaction | equation | compartment | EC | gene rule | PMID
Phosphoribosylpyrophosphate synthetase | ATP + Alpha-D-Ribose 5-phosphate <-> AMP + H+ + 5-Phospho-alpha-D-ribose 1-diphosphate | cytosol | 2.7.6.1 | CNEONATNEC86_RS00590 or CNEONATNEC86_RS10460 | -
ATP phosphoribosyltransferase | ATP + 5-Phospho-alpha-D-ribose 1-diphosphate -> Diphosphate + 1-(5-Phosphoribosyl)-ATP | cytosol | 2.4.2.17 | WP_058294698.1 | -
Phosphoribosyl-ATP pyrophosphatase | H2O + 1-(5-Phosphoribosyl)-ATP -> H+ + Diphosphate + 1-(5-Phosphoribosyl)-AMP | cytosol | 3.6.1.31 | WP_058294706.1 | -
Phosphoribosyl-AMP cyclohydrolase | H2O + 1-(5-Phosphoribosyl)-AMP -> 1-(5-Phosphoribosyl)-5-[(5-phosphoribosylamino)methylideneamino]imidazole-4-carboxamide | cytosol | 3.5.4.19 | hisI | -
1-(5-phosphoribosyl)-5-[(5-phosphoribosylamino)methylideneamino)imidazole-4-carboxamide isomerase | 1-(5-Phosphoribosyl)-5-[(5-phosphoribosylamino)methylideneamino]imidazole-4-carboxamide <-> 5-[(5-phospho-1-deoxyribulos-1-ylamino)methylideneamino]-1-(5-phosphoribosyl)imidazole-4-carboxamide | cytosol | 5.3.1.16 | hisA | -
Imidazole-glycerol-3-phosphate synthase | L-Glutamine + 5-[(5-phospho-1-deoxyribulos-1-ylamino)methylideneamino]-1-(5-phosphoribosyl)imidazole-4-carboxamide -> 5-Amino-1-(5-Phospho-D-ribosyl)imidazole-4-carboxamide + D-erythro-1-(Imidazol-4-yl)glycerol 3-phosphate + L-Glutamate + H+ | cytosol | 4.1.3.- | WP_058294702.1 and WP_058294704.1 | -
Imidazoleglycerol-phosphate dehydratase | D-erythro-1-(Imidazol-4-yl)glycerol 3-phosphate -> H2O + 3-(Imidazol-4-yl)-2-oxopropyl phosphate | cytosol | 4.2.1.19 | WP_058294701.1 | -
Histidinol-phosphate transaminase | L-Glutamate + 3-(Imidazol-4-yl)-2-oxopropyl phosphate -> 2-Oxoglutarate + L-Histidinol phosphate | cytosol | 2.6.1.9 | WP_058294700.1 or WP_058295127.1 | -
Histidinol-phosphatase | H2O + L-Histidinol phosphate -> L-Histidinol + Phosphate | cytosol | 3.1.3.15 | WP_058295022.1 or WP_058295103.1 or WP_058295354.1 | -
Histidinol dehydrogenase | H2O + L-Histidinol + 2 NAD+ -> 3 H+ + L-Histidine + 2 NADH | cytosol | 1.1.1.23 | WP_058294699.1 | -

Genes: WP_058294698.1, WP_058294699.1, WP_058295022.1, WP_058295103.1, WP_058295354.1, WP_058294700.1, WP_058295127.1, WP_058294702.1, WP_058294704.1, WP_058294701.1, hisI, WP_058294706.1, hisA, CNEONATNEC86_RS00590, CNEONATNEC86_RS10460

Subsystem: Histidine metabolism